S-adenosyl-L-methionine biosynthesis in Paenibacillus pini JCM 16418

Class: Amino-acid biosynthesis. Proteins placed by automatic annotation (unreviewed entries).

Sub-pathway: S-adenosyl-L-methionine from L-methionine
Step 1 of 1: methionine adenosyltransferase (EC 2.5.1.6). Genes: metK (JCM16418_4743, W7YTL4)
  L-methionine + ATP + H2O = S-adenosyl-L-methionine + phosphate + diphosphate [RHEA:21080]
